Abscisate biosynthesis in Vigna radiata var. radiata

Class: Plant hormone biosynthesis. Proteins placed by automatic annotation (unreviewed entries).

Member: zeaxanthin epoxidase (EC 1.14.15.21). Genes: LOC106768400 (A0A1S3USH6), LOC106776942 (A0A3Q0EIC4)
  all-trans-zeaxanthin + 4 reduced [2Fe-2S]-[ferredoxin] + 2 O2 + 4 H(+) = all-trans-violaxanthin + 4 oxidized [2Fe-2S]-[ferredoxin] + 2 H2O [RHEA:32443]
Other members. Genes: LOC106776942 (A0A3Q0EJB3)
